Organism: Pantoea conspicua. Proteins placed by automatic annotation (unreviewed entries).

Sub-pathway: (R,R)-butane-2,3-diol from pyruvate
Step 2 of 3: acetolactate decarboxylase (EC 4.1.1.5). Genes: HA41_14985 (A0A1X1BT70)
  (2S)-2-acetolactate + H(+) = (R)-acetoin + CO2 [RHEA:21580]

Pathway: (R,R)-butane-2,3-diol biosynthesis (polyol metabolism) in Pantoea conspicua.
